Organism: Maribacter orientalis. Proteins placed by automatic annotation (unreviewed entries).

Sub-pathway: acetyl-CoA from acetate
Step 1 of 2: acetate kinase (EC 2.7.2.1). Genes: ackA (SAMN04488008_101136, A0A1H7FI04)
  acetate + ATP = acetyl phosphate + ADP [RHEA:11352]
Step 2 of 2: phosphate acetyltransferase (EC 2.3.1.8). Genes: SAMN04488008_101137 (A0A1H7FI54)
  acetyl-CoA + phosphate = acetyl phosphate + CoA [RHEA:19521]

Pathway: acetyl-CoA biosynthesis (metabolic intermediate biosynthesis) in Maribacter orientalis.
